Galactose metabolism in Paracidovorax cattleyae

Class: Carbohydrate metabolism. Proteins placed by automatic annotation (unreviewed entries).

Member: UDP-glucose 4-epimerase (EC 5.1.3.2). Genes: SAMN04489708_11970 (A0A1H0UE64)
  UDP-alpha-D-glucose = UDP-alpha-D-galactose [RHEA:22168]
